ethanol degradation II

Organism: Zea mays CML52
Source: MaizeGDB_E2P2_CML52 E2P2 pathway table (computationally predicted pathway/genome database)

Identifier: PWY66-21
Pathway class: Ethanol Degradation
Evidence in the reference record: computational

Summary (from the reference record of this pathway):
Trees, unlike herbaceous and lower plants, seem to have constitutively high levels of alcohol dehydrogenase activity in their leaves. Ethanol, the substrate for this enzyme, has been detected in the xylem sap of poplar [PMID 16666209], and ethanol levels in the transpiration stream may rise after fermentation occurs in flooded roots. Trees may use alcohol dehydrogenase-dependent oxidative ethanol degradation to recover the carbon and energy that are invested in ethanol production [PMID 12231807]. There is good evidence for the existence of this pathway in poplar. First of all, when radiolabeled ethanol is applied to exised leaves, labeled acetate is produced [PMID 12231807]. This could be achieved using alcohol dehydrogenase (depicted in this pathway) or catalase as shown in ethanol degradation IV. Alcohol dehydrogenase activity can be detected in poplar leaves, stems, and roots [PMID 16665586, 16666209], indicating that this version of the pathway is likely to exist. In humans, this ethanol degradation pathway begins with conversion of ethanol to acetaldehyde by cytosolic alcohol dehydrogenase. The resulting acetaldehyde passes into the mitochondrial compartment where it is converted to acetate (by mitochondrial aldehyde dehydrogenase).. Plants have both cytosolic and mitochondrial aldehyde dehydrogenases [PMID 16656475] and it is not clear what subcellular movements of intermediate compounds occur in poplar. Experimental support for the last step in this pathway has also been obtained. Labeled TCA cycle intermediates can be identified during ethanol feeding experiments, which is consistent with the labeled acetate being converted to acetyl-CoA and then fed into primary metabolism [PMID 12231807]. Four distinct human ethanol degradation pathways have been described - three oxidative pathways and one nonoxidative pathway (see MetaCyc). The exact set of ethanol degradation mechanisms present in poplar trees have not yet been determined.

Steps:
1. ethanol + NAD+ <=> acetaldehyde + NADH + H+ (EC 1.1.1.1; ALCOHOL-DEHYDROG-RXN)
   enzyme: alcohol dehydrogenase, encoded by Zm00019ab007430, Zm00019ab007440, Zm00019ab026530, Zm00019ab026540, Zm00019ab055010, Zm00019ab159020, Zm00019ab175410, Zm00019ab248340
2. acetaldehyde + H2O + NAD+ => acetate + NADH + 2 H+ (EC 1.2.1.3; RXN66-3)
   enzyme: aldehyde dehydrogenase (NAD(+)), encoded by Zm00019ab179770, Zm00019ab319020, Zm00019ab367600
3. coenzyme A + acetate + ATP <=> acetyl-CoA + diphosphate + AMP (EC 6.2.1.1; ACETATE--COA-LIGASE-RXN)
   enzyme: acetate--CoA ligase, encoded by Zm00019ab014850, Zm00019ab059690, Zm00019ab081720, Zm00019ab232380, Zm00019ab299650, Zm00019ab301100, Zm00019ab382670, Zm00019ab441280, Zm00019ab446850

Genes (20): Zm00019ab007430, Zm00019ab007440, Zm00019ab026530, Zm00019ab026540, Zm00019ab055010, Zm00019ab159020, Zm00019ab175410, Zm00019ab248340, Zm00019ab179770, Zm00019ab319020, Zm00019ab367600, Zm00019ab014850, Zm00019ab059690, Zm00019ab081720, Zm00019ab232380, Zm00019ab299650, Zm00019ab301100, Zm00019ab382670, Zm00019ab441280, Zm00019ab446850
